Clusters of the STRING functional association network
Organism: Vibrio mediterranei

Threonine biosynthetic process: asd1, lysC_1, thrC, thrB, thrA, lysC_2
L-serine biosynthetic process: serA_1, serC_1, serA_2, serC_2, hprA
Aromatic amino acid family biosynthetic process, and Histidine biosynthesis: hisK, trpB_1, pabB, aroA, trpGD_1, aroC, trpE, trpGD_2, trpGD_3, trpC, trpB_2, trpA, hisE, hisF, hisA, hisH, hisB, hisC, hisD, hisG, pheA, tyrA, aroK, aroB, trpG, aroQ, aroE
Aromatic amino acid family biosynthetic process: trpB_1, pabB, aroA, trpGD_1, aroC, trpE, trpGD_2, trpGD_3, trpC, trpB_2, trpA, pheA, tyrA, aroK, aroB, trpG, aroQ, aroE
Tryptophan biosynthetic process: trpB_1, pabB, trpGD_1, trpE, trpGD_2, trpGD_3, trpC, trpB_2, trpA, trpG
Tryptophan biosynthetic process: pabB, trpGD_2, trpC, trpB_2, trpA
Chorismate metabolic process: aroA, aroC, pheA, tyrA, aroK, aroB, aroE
Histidine biosynthesis: hisE, hisB, hisC, hisD, hisG
Arginine biosynthesis, and Ornithine metabolic process: arcC2, argR_1, argF_2, arcC1, arcA_1, argA, argF_3, arcA_2, argR_2, argE, argC, argB, argG, argH, aruC_2
Arginine biosynthesis: argC, argB, argG, argH, aruC_2
Ornithine metabolic process, and Carbamate kinase activity: arcC2, argF_2, arcC1, arcA_1, argF_3, arcA_2
Water-soluble vitamin biosynthetic process, and Queuosine biosynthesis: acpH, ltaE, frp, pflA_1, nrdD, tdh, kbl, dmlR_3, fosB2, cqsA, folE, ribBA_1, queD, ribA, ribC, ribE_1, ribBA_2, ribE_2, ribD, panE_1, acpS, folB, folK_1, uppP, ribF, folP, queF, aphA, bioD1, bioC, bioF, bioB, bioA_1, panE_2, queC_1, queE, ubiG_5, folK_2, panB, panC, SBO12165.1, coaD, queA, tgt, ribB, bioH, coaBC, coaA_2, birA, murB, SBO12856.1, yigB, queG
Mixed, incl. Riboflavin metabolism, and Queuosine biosynthesis: acpH, frp, pflA_1, nrdD, folE, ribBA_1, queD, ribA, ribC, ribE_1, ribBA_2, ribE_2, ribD, panE_1, acpS, folB, folK_1, uppP, ribF, folP, queF, aphA, panE_2, queC_1, queE, folK_2, panB, panC, SBO12165.1, coaD, queA, tgt, ribB, coaBC, coaA_2, yigB, queG
Riboflavin metabolism, and Queuosine biosynthesis: frp, pflA_1, nrdD, folE, ribBA_1, queD, ribA, ribC, ribE_1, ribBA_2, ribE_2, ribD, panE_1, folB, folK_1, uppP, ribF, folP, queF, aphA, panE_2, queC_1, queE, folK_2, panB, panC, queA, tgt, ribB, yigB, queG
Riboflavin metabolism, and Pantothenate biosynthesis: frp, ribBA_1, ribA, ribC, ribE_1, ribBA_2, ribE_2, ribD, panE_1, folB, folK_1, uppP, ribF, folP, aphA, panE_2, folK_2, panB, panC, ribB, yigB
Riboflavin metabolism: frp, ribBA_1, ribA, ribC, ribE_1, ribBA_2, ribE_2, ribD, ribF, aphA, ribB, yigB
Riboflavin biosynthesis, and Lumazine binding domain: ribBA_1, ribC, ribE_1, ribBA_2, ribE_2, ribD
Folic acid biosynthetic process: folB, folK_1, uppP, folP, folK_2
Large ribosomal subunit, and rRNA-binding: rplE, rpsH, rplF, rplR, rpsE, rpmD, rplO
Queuosine biosynthesis, and Deoxyribose phosphate biosynthetic process: pflA_1, nrdD, folE, queD, queF, queC_1, queE, queA, tgt, queG
Queuosine biosynthesis: folE, queD, queF, queC_1, queE
Coenzyme A biosynthetic process, and Pantothenate and CoA biosynthesis: acpH, acpS, coaD, coaBC, coaA_2
Biotin metabolic process, and L-threonine catabolic process to glycine: ltaE, tdh, kbl, dmlR_3, fosB2, cqsA, bioD1, bioC, bioF, bioB, bioA_1, ubiG_5, bioH, birA, murB, SBO12856.1
Biotin metabolic process, and Acetyltransferase (GNAT) domain: cqsA, bioD1, bioC, bioF, bioB, bioA_1, ubiG_5, bioH, birA, murB, SBO12856.1
Biotin biosynthesis: bioD1, bioC, bioF, bioB, bioA_1, bioH
L-threonine catabolic process to glycine, and Threonine aldolase activity: ltaE, tdh, kbl, dmlR_3, fosB2
Pyridine nucleotide metabolic process, and NAD(P)+ transhydrogenase activity: pncB, SBO08047.1, SBO08048.1, rhlE_1, SBO08050.1, pntB, pntA, ramA_1, ramA_2, pncC, nadB, yfaY, nadA, nadD, nadE, cobB, nadC, nudC, ppnK
Pyridine nucleotide biosynthetic process, and NAD(P)+ transhydrogenase activity: pntB, pntA, ramA_1, ramA_2, pncC, nadB, yfaY, nadA, nadD, nadE, cobB, nadC, nudC, ppnK
Nicotinamide nucleotide biosynthetic process, and NAD(P)+ transhydrogenase activity: pntB, pntA, nadD, nadE, cobB, ppnK
Quinolinate metabolic process, and Carbon-nitrogen hydrolase: ramA_1, ramA_2, nadB, nadA, nadC
Mixed, incl. Isochorismatase family, and Nicotinate-nucleotide diphosphorylase (carboxylating) activity: pncB, SBO08047.1, SBO08048.1, rhlE_1, SBO08050.1
Citrate cycle (TCA cycle), and Glyoxylate and dicarboxylate metabolism: pdhA, pdhB, pdhC, ldhA, glcB_1, SBO08842.1, glcB_2, lpdA_1, mtlR_2, fumB, icd2, SBO09873.1, oadG, SBO09989.1, gcdB, cptB, SBO10112.1, mdh_1, gltA_1, sdhC, sdhD, sdhA, sdhB, sucA, sucB, sucC, sucD, purU, fdhF_1, aceB, prpB, acoA, mii, fdhF_2, fdhB1, fdoI, maeA, acnB, lpdA_2, aceF, aceE, maeB, ppc, pckA_1, pckA_2, frdD, frdC, frdB, frdA, dgoA, sthA, pucG
Citrate cycle (TCA cycle): pdhA, pdhB, pdhC, lpdA_1, mtlR_2, fumB, SBO09873.1, cptB, mdh_1, gltA_1, sdhC, sdhD, sdhA, sdhB, sucA, sucB, sucC, sucD, lpdA_2, aceF, aceE, pckA_1, pckA_2, frdD, frdC, frdB, frdA, sthA
Citrate cycle (TCA cycle): mtlR_2, fumB, mdh_1, gltA_1, sdhC, sdhD, sdhA, sdhB, sucC, sucD, frdD, frdC, frdB, frdA
Succinate dehydrogenase activity, and CoA-ligase: sdhC, sdhD, sdhA, sdhB, sucC, sucD
Citrate cycle (TCA cycle): pdhA, pdhB, pdhC, lpdA_1, sucA, sucB, lpdA_2, aceF, aceE, pckA_1, pckA_2, sthA
Mixed, incl. Pyruvate dehydrogenase complex, and Dihydrolipoyl dehydrogenase activity: pdhA, pdhB, pdhC, lpdA_1, lpdA_2, aceF, aceE
Glyoxylate and dicarboxylate metabolism, and Oxaloacetate decarboxylase activity: ldhA, glcB_1, SBO08842.1, glcB_2, oadG, SBO09989.1, gcdB, SBO10112.1, purU, fdhF_1, aceB, prpB, fdhF_2, fdhB1, fdoI, maeA, maeB, ppc, dgoA, pucG
Mixed, incl. Oxaloacetate decarboxylase activity, and Formate dehydrogenase (NAD+) activity: ldhA, oadG, SBO09989.1, gcdB, purU, fdhF_1, fdhF_2, fdhB1, fdoI, maeA, maeB, ppc
Mixed, incl. Ribosomal protein S13-like, H2TH, and RNA polymerase: rpsM, rpsK, rpsD, rpoA, rplQ
